EMBL GEMs Paraglaciecola psychrophila 170, a genome-scale metabolic model of Paraglaciecola psychrophila 170: subsystems with one or two reactions
The model file names no subsystems; reactions are grouped by the subsystem or pathway that their identifiers have in BiGG, VMH, KEGG or MetaCyc, so a group may be only a fragment of its pathway.

Benzoate degradation
- CoA + 3-Oxoadipyl-CoA → Acetyl-CoA + Succinyl-CoA in the cytosol. 3-oxoadipyl-CoA thiolase (EC 2.3.1.174), encoded by WP_007637948.1.

Carbohydrate Metabolism
- (S)-2-Acetolactate + H+ → CO2 + R Acetoin in the cytosol. Acetolactate decarboxylase (EC 4.1.1.5), no gene assigned.

IMP Biosynthesis
- 5-amino-1-(5-phospho-D-ribosyl)imidazole + CO2 ⇌ 5-amino-1-(5-phospho-D-ribosyl)imidazole-4-carboxylate + H+ in the cytosol. Phosphoribosylaminoimidazole carboxylase (EC 4.1.1.21), encoded by WP_007638119.1 and WP_034899387.1.

Stickland Reaction
- 2-Oxoglutarate + D-Alanine ⇌ D-Glutamate + Pyruvate in the cytosol. D-alanine transaminase (EC 2.6.1.21), encoded by WP_007636405.1.

Glycerolipid metabolism
- D-Glyceraldehyde + H+ + NADPH → Glycerol + NADP+ in the cytosol. Alcohol dehydrogenase  glycerol  NADP (EC 1.1.1.72), encoded by WP_007637398.1 or WP_007638439.1 or WP_007639696.1.

Starch metabolism
- 199 H2O + Amylose (n=300 repeat units, alpha-1,4-glc) → 100 D-Glucose + 100 Maltose in the extracellular space. Amylose hydrolysis by alpha-1,4-amylase, encoded by WP_007635698.1.

beta-Alanine metabolism
- Beta-Alanine + Pyruvate ⇌ L-Alanine + Malonate semialdehyde in the cytosol. B alanine pyruvate aminotransferase (EC 2.6.1.18), no gene assigned.

Glycine, serine and threonine metabolism
- Betaine aldehyde + H2O + NAD+ → Glycine betaine + 2 H+ + NADH in the cytosol. Betaine-aldehyde dehydrogenase (EC 1.2.1.8), encoded by WP_007640317.1.
- L-Serine → H+ + Pyruvate + Ammonia in the cytosol. SER AL (EC 4.3.1.19), encoded by WP_007634270.1.

Alternate Carbon and Nitrogen source, Amines and Polyamines Metabolism
- Betaine aldehyde + H2O + NADP+ → Glycine betaine + 2 H+ + NADPH in the cytosol. Betaine-aldehyde dehydrogenase (EC 1.2.1.8), encoded by WP_007640317.1.
- H2O + Choline sulfate → Choline + H+ + Sulfate in the cytosol. CHOLINE-SULFATASE-RXN (EC 3.1.6.6), encoded by WP_007638425.1.

Fatty acid synthesis
- Acetoacetyl-ACP + 23 H+ + 7 Malonyl-[acyl-carrier protein] + 16 NADPH → 7 Acyl carrier protein + 7 CO2 + 8 H2O + 16 NADP+ + Octadecanoyl-ACP (n-C18:0ACP) in the cytosol. C180SN, no gene assigned.

Other Amino Acid Metabolism
- Choline + NAD+ → Betaine aldehyde + H+ + NADH in the cytosol. Choline dehydrogenase (EC 1.1.1.1), encoded by WP_007636248.1 or WP_007637494.1 or WP_007640315.1.
- L-Alanine + Reduced glutathione → Cys-Gly + 5 L Glutamyl L alanine in the cytosol. G glutamyltransferase (EC 2.3.2.2), encoded by WP_007635215.1 or (WP_007636969.1 and WP_015430314.1).

Putative Transporters
- Cyanate [extracellular space] + H+ [extracellular space] → Cyanate [cytosol] + H+ [cytosol]. Cyanate transport via proton symport, no gene assigned.
- D-Glucarate [extracellular space] + H+ [extracellular space] ⇌ D-Glucarate [cytosol] + H+ [cytosol]. D-glucarate transport via proton symport, reversible, no gene assigned.

cyanophycin metabolism
- 2 H2O + Cyanophycin (multi-Larginyl-poli [L--aspartic acid]) polimer (n+2) → L-Arginine + L-Aspartate + Cyanophycin (multi-Larginyl-poli [L--aspartic acid]) polimer (n) in the cytosol. Cyanophycinase, encoded by WP_007639713.1.
- L-Arginine + L-Aspartate + 2 ATP + Cyanophycin (multi-Larginyl-poli [L--aspartic acid]) polimer (n) → 2 ADP + 2 H+ + 2 Phosphate + Cyanophycin (multi-Larginyl-poli [L--aspartic acid]) polimer (n+2) in the cytosol. Cyanophycin sinthetase, encoded by WP_007639714.1.

Membrane bioenergetics
- 4 H+ [cytosol] + 0.5 O2 [cytosol] + Menaquinol 7 [cytosol] → H2O [cytosol] + 4 H+ [extracellular space] + Menaquinone 7 [cytosol]. Menauinol oxidase  72 protons, no gene assigned.
- H+ + NADH + Menaquinone 7 → NAD+ + Menaquinol 7 in the cytosol. NADH dehydrogenase  Menaquinone 7  no proton, encoded by WP_007639761.1.

Folate biosynthesis
- Dihydroneopterin → Glycolaldehyde + 2 Amino 4 hydroxy 6 hydroxymethyl 7 8 dihydropteridine in the cytosol. Dihydroneopterin aldolase, encoded by WP_007640259.1.
- 4-Aminobenzoate + 2 Amino 4 hydroxy 6 hydroxymethyl 7 8 dihydropteridine → Dihydropteroate + H2O in the cytosol. Dihydropteroate synthase, encoded by WP_007635181.1.

Tetrahydrobiopterin
- H+ + NADH + 6,7-Dihydrobiopterin → NAD+ + Tetrahydrobiopterin in the cytosol. 6,7-dihydropteridine reductase (EC 1.5.1.34), no gene assigned.

Valine, leucine and isoleucine degradation
- H2O + 2-Methylprop-2-enoyl-CoA → (S)-3-Hydroxyisobutyryl-CoA in the cytosol. 3-hydroxyacyl-CoA dehydratase (3-hydroxyisobutyryl-CoA) (mitochondria) (EC 4.2.1.17), no gene assigned.

Methane metabolism
- Formate + NAD+ → CO2 + NADH in the cytosol. Formate dehydrogenase (EC 1.2.1.2), encoded by WP_007635379.1 and WP_007641885.1.

Energy Metabolism
- 2 Fe3+ [extracellular space] + Ubiquinol [cytosol] → 2 Fe2+ [extracellular space] + 2 H+ [extracellular space] + Ubiquinone [cytosol]. Quinon:iron(III) oxidoreductase, no gene assigned.
- FADH2 + 2 NAD+ + Ferredoxin (reduced form 4:2) ⇌ FAD + 2 NADH + Ferredoxin (oxidized form 4:2) in the cytosol. NAD:FAD oxidoreductase, no gene assigned.

Iron uptake and metabolism
- 2 Flavodoxin semi oxidized + NADPH → 2 Flavodoxin reduced + H+ + NADP+ in the cytosol. Flavodoxin reductase (NADPH), encoded by (WP_007635747.1 and WP_007643939.1) or (WP_007635952.1 and WP_007643939.1).

Photosynthesis
- H+ + NADP+ + 2 Reduced ferredoxin ⇌ NADPH + 2 Oxidized ferredoxin in the cytosol. Ferredoxin---NADP+ reductase (EC 1.18.1.2), no gene assigned.

Membrane Metabolism
- 5 L Glutamyl L alanine → L-Alanine + 5-Oxoproline in the cytosol. GGLUCT2, no gene assigned.

Glycogen Metabolism
- 1124 H2O + Glycogen (n=1500 repeat units) (glc alpha 1,4/6 glc) → 750 D-Glucose + 375 Maltose in the extracellular space. Glycogen hydrolysis by samylases, encoded by WP_007635698.1.

Calvin cycle/Pentose phosphate pathway
- (R)-S-Lactoylglutathione ⇌ Reduced glutathione + Methylglyoxal in the cytosol. Glyoxalase I; Ni-dependent (EC 4.4.1.5), encoded by WP_007637497.1.

Glutathione metabolism
- 2 Reduced glutathione + Hydrogen peroxide → Oxidized glutathione + 2 H2O in the cytosol. Glutathione peridoxase (EC 1.11.1.9), encoded by WP_007635509.1 or WP_007638012.1.
- ATP + 2 H2O + 5-Oxoproline → ADP + L-Glutamate + H+ + Phosphate in the cytosol. 5-Oxoproline amidohydrolase (ATP-hydrolysing) (ir) (EC 3.5.2.9), encoded by WP_007643945.1.

Terpenoid backbone biosynthesis
- Hydroxymethylglutaryl CoA → Acetoacetate + Acetyl-CoA in the cytosol. Hydroxymethylglutaryl-CoA lyase (EC 4.1.3.4), encoded by WP_007634410.1.

Central Metabolism
- Myo-Inositol + NAD+ → H+ + NADH + 2-Inosose in the cytosol. Inositol 2-dehydrogenase (EC 1.1.1.18), encoded by WP_007642221.1.
- Acetoacetate + Succinyl-CoA → Acetoacetyl-CoA + Succinate in the cytosol. 3-oxoacid CoA-transferase (Succinyl-CoA: acetoacetate) (EC 2.8.3.5), encoded by WP_007638649.1 or WP_007638651.1 or (WP_007638649.1 and WP_007638651.1).

Pyrimidine metabolism
- Cytidine + ITP → CMP + H+ + IDP in the cytosol. ITP:cytidine 5'-phosphotransferase (EC 2.7.1.48), encoded by WP_007641473.1.
- ITP + Uridine → H+ + IDP + UMP in the cytosol. Uridine kinase (ITP:Uridine) (EC 2.7.1.48), encoded by WP_007641473.1.

Channel-type facilitator
- Potassium [cytosol] + H+ [extracellular space] → H+ [cytosol] + Potassium [extracellular space]. Potassium transport out via proton antiport, encoded by WP_007638184.1 or WP_007638185.1 or WP_007638188.1 or WP_034899398.1.

Laminarine Metabolism
- 14 H2O + Laminarin (n=30 repeat units, beta -1,3 glc) → 15 Laminaribiose in the extracellular space. Laminarinase (extracellular), encoded by WP_007642620.1.

Nucleotide Metabolism
- H+ + H2O + 5-Methylcytosine ⇌ Ammonium + Thymine in the cytosol. 5-Methylcytosine aminohydrolase (EC 3.5.4.1), encoded by WP_007637744.1.

Polyprenyl Metabolism
- 2-C-methyl-D-erythritol 2,4-cyclodiphosphate + H+ → 1-hydroxy-2-methyl-2-(E)-butenyl 4-diphosphate + H2O in the cytosol. 2C-methyl-D-erythritol 2,4 cyclodiphosphate dehydratase, encoded by WP_007637721.1.

NAD Metabolism
- ATP + Deamino-NAD+ + L-Glutamine + H2O → AMP + L-Glutamate + H+ + NAD+ + Diphosphate in the cytosol. Nicotinate-mononucleotide adenylyltransferase (EC 6.3.5.1), encoded by WP_007637499.1.
- H2O + NMN → Phosphate + N Ribosylnicotinamide C11H15N2O5 in the cytosol. Nicotinamide ribonucleotide phosphohydrolase (EC 3.1.3.5), encoded by WP_007636363.1.

Other
- H+ + Ammonia ⇌ Ammonium in the cytosol. Ammomnium proton dissociation, spontaneous (no gene).

Biomass and maintenance functions
- ATP + H2O → ADP + H+ + Phosphate in the cytosol. Nucleoside-triphosphatase (ATP) (EC 3.6.4.9), encoded by WP_007637092.1 or WP_007641173.1 or WP_015430997.1.
- ATP + H2O → ADP + H+ + Phosphate in the cytosol. ATP maintenance requirement (EC 3.6.1.15, 3.6.1.3, 3.6.1.5), spontaneous (no gene).

Nitrite metabolism
- Nitrate + Reduced thioredoxin → H2O + Nitrite + Oxidized thioredoxin in the cytosol. NTRARz, encoded by WP_007637759.1.

Gluconeogenesis
- H+ + Pyruvate + Lipoamide → CO2 + S-Acetyldihydrolipoamide in the cytosol. Pyruvate dehydrogenase (lipoamide) (EC 1.2.4.1), encoded by WP_007640332.1 or WP_007642487.1.
- CoA + S-Acetyldihydrolipoamide ⇌ Acetyl-CoA + Dihydrolipoamide in the cytosol. Pyruvate dehydrogenase (dihydrolipoamide) reversible (EC 2.3.1.12), no gene assigned.

TCA cycle
- NAD+ + Dihydrolipoamide → H+ + NADH + Lipoamide in the cytosol. Pyruvate dehydrogenase (dihydrolipoamide dehydrogenase) reversible (EC 1.8.1.4), encoded by WP_007642758.1.

Homogentisate Pathway
- O2 + L-Phenylalanine + Tetrahydrobiopterin → H2O + L-Tyrosine + 6,7-Dihydrobiopterin in the cytosol. L-Phenylalanine,tetrahydrobiopterin:oxygen oxidoreductase (4-hydroxylating) Phenylalanine, tyrosine and tryptophan biosynthesis EC:1.14.16.1, encoded by WP_007641251.1.

Respiration
- ATP + Diphosphate → ADP + Inorganic triphosphate in the cytosol. Polyphosphate kinase, encoded by WP_007642125.1.
- ATP + Phosphate → ADP + Diphosphate in the cytosol. Polyphosphate kinase, encoded by WP_007642125.1.

Nucleotides and nucleic acids
- ATP + 2-(Formamido)-N1-(5-phospho-D-ribosyl)acetamidine → ADP + 5-amino-1-(5-phospho-D-ribosyl)imidazole + H+ + Phosphate in the cytosol. Phosphoribosylaminoimidazole synthetase (EC 6.3.3.1), no gene assigned.
- 2 H2O + O2 + Urate → Allantoin + CO2 + Hydrogen peroxide in the cytosol. Uricase (EC 1.7.3.3), encoded by WP_007640083.1 or WP_007640085.1.

Alternate Carbon source
- H2O + Raffinose → D-Fructose + Melibiose in the periplasm. Raffinose hydrolase (EC 3.2.1.26), no gene assigned.

Fructose and mannose metabolism
- NAD+ + D-Sorbitol → D-Fructose + H+ + NADH in the cytosol. D sorbitol dehydrogenase  D fructose producing (EC 1.1.1.15), no gene assigned.

Secondary transporters
- H+ [extracellular space] + D-Sorbitol [extracellular space] → H+ [cytosol] + D-Sorbitol [cytosol]. D sorbitol transport in via proton symport, encoded by WP_007638846.1.

Alanine, aspartate and glutamate metabolism
- Pyruvate + L-Serine ⇌ L-Alanine + Hydroxypyruvate in the cytosol. Serine-pyruvate aminotransferase (EC 2.6.1.51), encoded by WP_007639600.1.

Oxidoreduction of electron transfer metabolites
- H+ + NADPH + Succinyl-CoA ⇌ CoA + NADP+ + Succinic semialdehyde in the cytosol. Succinyl-coA reductase (NADPH) (EC 1.2.1.76), encoded by WP_007634355.1.

SUCC transport
- ATP [cytosol] + H2O [cytosol] + Succinate [extracellular space] → ADP [cytosol] + H+ [cytosol] + Phosphate [cytosol] + Succinate [cytosol]. Succinate transport via ABC system, encoded by WP_007637405.1.

Sulfur metabolism
- 5 H+ + 3 NADPH + Sulfite → 3 H2O + Hydrogen sulfide + 3 NADP+ in the cytosol. Sulfite reductase (NADPH2) (EC 1.8.1.2), encoded by WP_007636009.1 and WP_015431357.1.

Lipopolysaccharide biosynthesis
- DTDP-L-rhamnose + NADP+ ⇌ DTDP-4-dehydro-6-deoxy-L-mannose + H+ + NADPH in the cytosol. DTDP-4-dehydrorhamnose reductase (EC 1.1.1.133), no gene assigned.

Cofactor and Prosthetic Group Metabolism
- Hydrogen peroxide + Reduced thioredoxin → 2 H2O + Oxidized thioredoxin in the cytosol. Hydrogen peroxide reductase (thioredoxin) (EC 1.11.1.16), encoded by (WP_007625278.1 and WP_007637228.1) or (WP_007637228.1 and WP_034900136.1).

Nucleotide interconversion
- DUMP + Reduced FMN + 5,10-Methylenetetrahydrofolate → DTMP + FMN + 5,6,7,8-Tetrahydrofolate in the cytosol. TMDSf (EC 2.1.1.45), no gene assigned.

Thiamine metabolism
- H2O + Thiamin → 4-Amino-5-hydroxymethyl-2-methylpyrimidine + 4-Methyl-5-(2-hydroxyethyl)-thiazole + H+ in the cytosol. Thiaminase (EC 3.5.99.2), encoded by WP_007635023.1.

Starch and sucrose metabolism
- H2O + Trehalose → 2 D-Glucose in the extracellular space. Alpha,alpha-trehalase (EC 3.2.1.28), encoded by WP_007636230.1.

UREA CYCLE
- 2 H+ + H2O + Urea → CO2 + 2 Ammonium in the cytosol. Urease (EC 3.5.1.5), encoded by WP_007636721.1 and WP_007636722.1 and WP_007636723.1.

Transport, ABC system
- ATP [cytosol] + H2O [cytosol] + Urea [periplasm] → ADP [cytosol] + H+ [cytosol] + Phosphate [cytosol] + Urea [cytosol]. Urea transport via ABC system (periplasm), encoded by WP_007636725.1 and WP_007636726.1 and WP_007636728.1 and WP_007636730.1 and WP_007636732.1.

Xylan Metabolism
- H2O + Xylan (12 backbone units, 3 glcur side chain) → Xylan (4 backbone units, 1 glcur side chain) + Xylan (8 backbone units, 2 glcur side chain) in the extracellular space. Xylanase (endo-acting) (extracellular), encoded by WP_007639443.1.
- H2O + Xylan (8 backbone units, 2 glcur side chain) → 2 Xylan (4 backbone units, 1 glcur side chain) in the extracellular space. Xylanase (endo-acting) (extracellular), encoded by WP_007639443.1.